Pathway: Bacterial secretion system - Luteibacter pinisoli
KEGG pathway lpy03070
Organism: Luteibacter pinisoli (Prokaryotes > Bacteria > other Gammaproteobacteria > Luteibacter)
Genes are placed on KEGG's reference pathway by orthology. The organism may not use every step.
Class: Environmental Information Processing > Membrane transport

Genes:
FIV34_00375: TolC family outer membrane protein [K12340]
FIV34_14275: TolC family outer membrane protein [K12340]
FIV34_18180: TolC family outer membrane protein [K12340]
gspD (FIV34_12735): type II secretion system protein GspD [K02453]
gspD (FIV34_02230): type II secretion system protein GspD [K02453]
gspF (FIV34_02185): type II secretion system protein GspF [K02455]
gspG (FIV34_02190): type II secretion system protein GspG [K02456]
gspH (FIV34_02195): type II secretion system protein GspH [K02457]
FIV34_12665: type II secretion system protein [K02458]
FIV34_02200: prepilin-type N-terminal cleavage/methylation domain-containing protein [K02458]
FIV34_12660: prepilin-type N-terminal cleavage/methylation domain-containing protein [K02459]
FIV34_02205: prepilin-type N-terminal cleavage/methylation domain-containing protein [K02459]
FIV34_12655: general secretion pathway protein GspK [K02460]
FIV34_02210: general secretion pathway protein GspK [K02460]
FIV34_02215: fimbrial assembly protein [K02461]
FIV34_02220: general secretion pathway protein GspM [K02462]
gspE (FIV34_02180): type II secretion system protein GspE [K02454; EC 7.4.2.8]
FIV34_19655: type II/IV secretion system protein [K02454; EC 7.4.2.8]
secD (FIV34_16540): protein translocase subunit SecD [K03072]
secF (FIV34_16535): protein translocase subunit SecF [K03074]
secE (FIV34_04995): preprotein translocase subunit SecE [K03073]
secG (FIV34_08180): preprotein translocase subunit SecG [K03075]
secY (FIV34_05160): preprotein translocase subunit SecY [K03076]
yajC (FIV34_16545): preprotein translocase subunit YajC [K03210]
yidC (FIV34_20865): membrane protein insertase YidC [K03217]
secA (FIV34_17340): preprotein translocase subunit SecA [K03070; EC 7.4.2.8]
ftsY (FIV34_15870): signal recognition particle-docking protein FtsY [K03110]
secB (FIV34_01905): protein-export chaperone SecB [K03071]
FIV34_14420: signal recognition particle protein [K03106; EC 3.6.5.4]
tatA (FIV34_18690): Sec-independent protein translocase subunit TatA [K03116]
tatB (FIV34_18685): twin-arginine translocase subunit TatB [K03117]
tatC (FIV34_18680): twin-arginine translocase subunit TatC [K03118]
FIV34_06795: hypothetical protein [K03194]
FIV34_06790: TrbC/VirB2 family protein [K03197]
FIV34_06785: hypothetical protein [K03198]
FIV34_06810: type IV secretion system protein VirB9 [K03204]
FIV34_06770: type IV secretion system protein [K03201]
FIV34_06815: type IV secretion system protein [K03203]
FIV34_06805: TrbI/VirB10 family protein [K03195]
FIV34_06780: VirB4 family type IV secretion/conjugal transfer ATPase [K03199; EC 7.4.2.8]
virB11 (FIV34_06800): P-type DNA transfer ATPase VirB11 [K03196; EC 7.4.2.8]
FIV34_16360: type IV secretory system conjugative DNA transfer family protein [K03205; EC 7.4.2.8]
FIV34_00755: type IV secretory system conjugative DNA transfer family protein [K03205; EC 7.4.2.8]
FIV34_06685: type IV secretory system conjugative DNA transfer family protein [K03205; EC 7.4.2.8]
hcp (FIV34_05395): type VI secretion system tube protein Hcp [K11903]
